Nucleotide metabolism > purines > catabolism > 5'-nucleotidase
Avicennia marina, MapMan bin assignment (PLAZA 5.0)

Identifier: 6.1.5.1
Parent bin: Nucleotide metabolism > purines > catabolism

Genes assigned to this bin (1):
- MSTRG.1275
